EMBL GEMs Stenotrophomonas pictorum JCM 9942: Oxidative Phosphorylation
Organism: Stenotrophomonas pictorum JCM 9942
11 reactions and 18 genes.
The model file names no subsystems; reactions are grouped by the subsystem or pathway that their identifiers have in BiGG, VMH, KEGG or MetaCyc, so a group may be only a fragment of its pathway.

1. Calcium transport via ABC system, EC 3.6.3.8
   ATP [cytosol] + H2O [cytosol] + Calcium [extracellular space] → ADP [cytosol] + Calcium [cytosol] + H+ [cytosol] + Phosphate [cytosol]
   Genes: WP_054657486.1

2. Cytochrome oxidase bd (ubiquinol-8: 2 protons) (periplasm)
   2 H+ [cytosol] + 0.5 O2 [cytosol] + Ubiquinol-8 [cytosol] → H2O [cytosol] + Ubiquinone-8 [cytosol] + 2 H+ [periplasm]
   Genes: WP_054660306.1 and WP_054660308.1

3. Cytochrome oxidase bo3 (ubiquinol-8: 2.5 protons)
   2.5 H+ [cytosol] + 0.5 O2 [cytosol] + Ubiquinol-8 [cytosol] → H2O [cytosol] + Ubiquinone-8 [cytosol] + 2.5 H+ [extracellular space]
   Genes: WP_054657081.1 and WP_054657085.1 and WP_054657087.1 and WP_083468363.1

4. Cytochrome oxidase bo3 (ubiquinol-8: 4 protons) (periplasm)
   4 H+ [cytosol] + 0.5 O2 [cytosol] + Ubiquinol-8 [cytosol] → H2O [cytosol] + Ubiquinone-8 [cytosol] + 4 H+ [periplasm]
   Genes: WP_054657081.1 and WP_054657085.1 and WP_054657087.1 and WP_083468363.1

5. Glucose dehydrogenase (ubiquinone-8 as acceptor) (periplasm)
   Ubiquinone-8 [cytosol] + D-Glucose [periplasm] + H2O [periplasm] → Ubiquinol-8 [cytosol] + D-Gluconate [periplasm] + H+ [periplasm]
   Genes: WP_054659686.1

6. NAD transhydrogenase, EC 1.6.1.3
   NAD+ + NADPH → NADH + NADP+  (cytosol)
   Genes: WP_054657950.1 and WP_054657951.1 and WP_054660469.1

7. Nitrate reductase (Menaquinol-8)
   2 H+ [cytosol] + Menaquinol 8 [cytosol] + Nitrate [cytosol] → H2O [cytosol] + Menaquinone 8 [cytosol] + Nitrite [cytosol] + 2 H+ [extracellular space]

8. QRr
   H+ + NADPH + Ubiquinone → NADP+ + Ubiquinol  (cytosol)
   Genes: WP_054657990.1

9. Thioredoxin reductase (NADPH), EC 1.8.1.9
   H+ + NADPH + Oxidized thioredoxin → NADP+ + Reduced thioredoxin  (cytosol)
   Genes: WP_054658158.1 or WP_054658536.1 or WP_054659243.1 or WP_054659323.1 or WP_054660682.1 or (WP_054658158.1 and WP_054658478.1) or (WP_054658158.1 and WP_054659243.1)

10. Dimethyl sulfoxide reductase (Demethylmenaquinol 8)
   2-Demethylmenaquinol 8 [cytosol] + Dimethyl sulfoxide [extracellular space] → 2-Demethylmenaquinone 8 [cytosol] + Dimethyl sulfide [extracellular space] + H2O [extracellular space]

11. Glycerol-3-phosphate dehydrogenase (demethylmenaquinone-8), EC 1.1.99.5
   2-Demethylmenaquinone 8 + Glycerol 3-phosphate → 2-Demethylmenaquinol 8 + Dihydroxyacetone phosphate  (cytosol)